Pathway: Cationic antimicrobial peptide (CAMP) resistance - Marinobacter alkaliphilus
KEGG pathway mall01503
Organism: Marinobacter alkaliphilus (Prokaryotes > Bacteria > other Gammaproteobacteria > Marinobacter)
Projected from a reference pathway through KEGG orthologs, so not all of it need apply to this organism.
Class: Human Diseases > Drug resistance: antimicrobial

Interactions and regulation (reference wiring, genes placed by orthology)
PBN92_14300 [cpxR] induces expression of PBN92_13870 [amiABC], PBN92_00585 [ldtA_B_C_E], PBN92_04910 [degP], PBN92_18065 [dsbA] and PBN92_10755 [PPIA].
PBN92_17480 [acrA]/PBN92_17675 [acrA]/PBN92_19760 [acrA] binds PBN92_17475 [acrB]/PBN92_17680 [acrB]/PBN92_19755 [acrB].
The complex of PBN92_17480 [acrA]/PBN92_17675 [acrA]/PBN92_19760 [acrA] + PBN92_17475 [acrB]/PBN92_17680 [acrB]/PBN92_19755 [acrB] binds PBN92_03560 [tolC]/PBN92_05550 [tolC].
lpxA activates KDO2-lipid A.

Genes
PBN92_14300: response regulator transcription factor [K07662]
PBN92_13870: N-acetylmuramoyl-L-alanine amidase [K01448; EC 3.5.1.28]
PBN92_00585: L,D-transpeptidase family protein [K19236]
PBN92_04910: DegQ family serine endoprotease [K04771; EC 3.4.21.107]
PBN92_18065: thiol:disulfide interchange protein DsbA/DsbL [K03673; EC 1.8.4.15]
PBN92_10755: peptidylprolyl isomerase [K03767; EC 5.2.1.8]
PBN92_17480: efflux RND transporter periplasmic adaptor subunit [K03585]
PBN92_17675: efflux RND transporter periplasmic adaptor subunit [K03585]
PBN92_19760: efflux RND transporter periplasmic adaptor subunit [K03585]
PBN92_17475: multidrug efflux RND transporter permease subunit [K18138]
PBN92_17680: efflux RND transporter permease subunit [K18138]
PBN92_19755: efflux RND transporter permease subunit [K18138]
PBN92_03560: TolC family outer membrane protein [K12340]
PBN92_05550: TolC family protein [K12340]
lpxA (PBN92_12670): acyl-ACP--UDP-N-acetylglucosamine O-acyltransferase [K00677; EC 2.3.1.129]
